Organism: Candidatus Hydrogenisulfobacillus filiaventi. Proteins placed by automatic annotation (unreviewed entries).

Sub-pathway: (S)-dihydroorotate from bicarbonate
Step 1 of 3: carbamoyl-phosphate synthase (glutamine-hydrolyzing) (EC 6.3.5.5); glutaminase (EC 3.5.1.2). Genes: pyrAA (R50_0985, A0A6F8ZEY0)
  hydrogencarbonate + L-glutamine + 2 ATP + H2O = carbamoyl phosphate + L-glutamate + 2 ADP + phosphate + 2 H(+) [RHEA:18633]
  L-glutamine + H2O = L-glutamate + NH4(+) [RHEA:15889]
Step 1 of 3: carbamoyl-phosphate synthase (glutamine-hydrolyzing) (EC 6.3.5.5); carbamoyl-phosphate synthase (ammonia) (EC 6.3.4.16). Genes: pyrAB (R50_0986, A0A6F8ZGA1)
  hydrogencarbonate + L-glutamine + 2 ATP + H2O = carbamoyl phosphate + L-glutamate + 2 ADP + phosphate + 2 H(+) [RHEA:18633]
  hydrogencarbonate + NH4(+) + 2 ATP = carbamoyl phosphate + 2 ADP + phosphate + 2 H(+) [RHEA:18029]
Step 2 of 3: aspartate carbamoyltransferase (EC 2.1.3.2). Genes: pyrB (R50_0983, A0A6F8ZFW7)
  carbamoyl phosphate + L-aspartate = N-carbamoyl-L-aspartate + phosphate + H(+) [RHEA:20013]
Step 3 of 3: dihydroorotase (EC 3.5.2.3). Genes: pyrC (R50_0984, A0A6F8ZFP9)
  (S)-dihydroorotate + H2O = N-carbamoyl-L-aspartate + H(+) [RHEA:24296]

Sub-pathway: orotate from (S)-dihydroorotate (NAD(+) route)
Step 1 of 1: dihydroorotate dehydrogenase (NAD(+)) (EC 1.3.1.14). Genes: R50_0417 (A0A6F8ZE60)
  (S)-dihydroorotate + NAD(+) = orotate + NADH + H(+) [RHEA:13513]
Step 1 of 1: dihydroorotate dehydrogenase (NAD(+)) (EC 1.3.1.14). Genes: pyrD (R50_0988, A0A6F8ZFL7)
  (S)-dihydroorotate + NAD(+) = orotate + NADH + H(+) [RHEA:13513]
  (S)-dihydroorotate + A = orotate + AH2 [RHEA:18073]

Sub-pathway: UMP from orotate
Step 1 of 2: orotate phosphoribosyltransferase (EC 2.4.2.10). Genes: pyrE (R50_0990, A0A6F8ZES2)
  orotidine 5'-phosphate + diphosphate = orotate + 5-phospho-alpha-D-ribose 1-diphosphate [RHEA:10380]
Step 2 of 2: orotidine-5'-phosphate decarboxylase (EC 4.1.1.23). Genes: pyrF (R50_0989, A0A6F8ZFH4)
  orotidine 5'-phosphate + H(+) = UMP + CO2 [RHEA:11596]

Pathway: UMP biosynthesis via de novo pathway (pyrimidine metabolism) in Candidatus Hydrogenisulfobacillus filiaventi.
